MapMan bin: RNA processing > RNA modification > tRNA maturation > threonylcarbamoyl-AMP synthase (SUA5)
Species: Spirodela polyrhiza
Database: MapMan bin assignment (MapMan store resource 545)
Identifier: 16.2.4.1
Parent bin: RNA processing > RNA modification > tRNA maturation

Genes assigned to this bin (2):
- spipo1g0001000
- spipo9g0061400
